Peptidyl-diphthamide biosynthesis in Anopheles dirus

Class: Protein modification. Proteins placed by automatic annotation (unreviewed entries).

Member: diphthine--ammonia ligase (EC 6.3.1.14). Genes: ADIR003088 (A0A182N617)
  diphthine-[translation elongation factor 2] + NH4(+) + ATP = diphthamide-[translation elongation factor 2] + AMP + diphosphate + H(+) [RHEA:19753]
Member: 2-(3-amino-3-carboxypropyl)histidine synthase (EC 2.5.1.108). Genes: ADIR004342 (A0A182N9L6)
  L-histidyl-[translation elongation factor 2] + S-adenosyl-L-methionine = 2-[(3S)-amino-3-carboxypropyl]-L-histidyl-[translation elongation factor 2] + S-methyl-5'-thioadenosine + H(+) [RHEA:36783]
Member: diphthine methyl ester synthase (EC 2.1.1.314). Genes: ADIR005467 (A0A182NCV3)
  2-[(3S)-amino-3-carboxypropyl]-L-histidyl-[translation elongation factor 2] + 4 S-adenosyl-L-methionine = diphthine methyl ester-[translation elongation factor 2] + 4 S-adenosyl-L-homocysteine + 3 H(+) [RHEA:42652]
Other members. Genes: ADIR011644 (A0A182NVE3)
